Organism: Blastomyces percursus. Proteins placed by automatic annotation (unreviewed entries).

Other members. Genes: ACJ73_04227 (A0A1J9Q8L3), ACJ73_05843 (A0A1J9R2T7)

Pathway: cellulose degradation (glycan metabolism) in Blastomyces percursus.
